AGORA2 Citrobacter amalonaticus FDAARGOS 122: Ascorbate and aldarate metabolism
Organism: Citrobacter amalonaticus FDAARGOS 122
5 reactions and 3 genes.

reaction | equation | compartment | EC | gene rule | PMID
GALCTD: galactarate dehydratase | D-Galactarate -> 5-Dehydro-4-deoxy-D-glucarate + H2O | cytosol | 4.2.1.42 | Citrobacter_amalonaticus_FDAARGOS_122__.RAST.CDS.2309 | -
GLCRAL: 5-dehydro-4-deoxyglucarate aldolase | 5-Dehydro-4-deoxy-D-glucarate -> 2-Hydroxy-3-oxopropanoate + Pyruvate | cytosol | 4.1.2.20 | Citrobacter_amalonaticus_FDAARGOS_122__.RAST.CDS.2311 | -
2DH3DGLCA: 2-dehydro-3-deoxyglucarate aldolase (EC 4.1.2.20) | 2-Hydroxy-3-oxopropanoate + Pyruvate <-> 2-Dehydro-3-deoxy-D-glucarate | cytosol | 4.1.2.20 | Citrobacter_amalonaticus_FDAARGOS_122__.RAST.CDS.2311 | -
GLCRD: glucarate dehydratase | D-glucarate(2-) -> 5-Dehydro-4-deoxy-D-glucarate + H2O | cytosol | 4.2.1.40 | Citrobacter_amalonaticus_FDAARGOS_122__.RAST.CDS.769 | -
GLCRHL: D-glucarate hydro-lyase | D-glucarate(2-) -> 2-Dehydro-3-deoxy-D-glucarate + H2O | cytosol | 4.2.1.40 | Citrobacter_amalonaticus_FDAARGOS_122__.RAST.CDS.769 | -